Base excision repair - Monomorium pharaonis (pharaoh ant)
KEGG pathway mpha03410
Organism: Monomorium pharaonis (pharaoh ant) (Eukaryotes > Animals > Insects > Hymenoptera)
The steps and any description are KEGG's general ones. This genome's genes are matched to them by orthology.
Class: Genetic Information Processing > Replication and repair

[Genes]
- Ogg1 (105831668): N-glycosylase/DNA lyase isoform X1 [K03660; EC 3.2.2.-, 4.2.99.18]
- Nthl1 (105832273): endonuclease III-like protein 1 [K10773; EC 3.2.2.-, 4.2.99.18]
- Smug (105835025): single-strand selective monofunctional uracil DNA glycosylase isoform X2 [K10800; EC 3.2.2.-]
- 105833767: DNA-3-methyladenine glycosylase isoform X1 [K03652; EC 3.2.2.21]
- Tdg (105833412): atrophin-1 [K20813; EC 3.2.2.29]
- 105838336: uncharacterized protein LOC105838336 isoform X1 [K20813; EC 3.2.2.29]
- Rrp1 (105838733): exodeoxyribonuclease isoform X1 [K10771; EC 3.1.11.2]
- PNKP (105838774): uncharacterized protein F21D5.5 [K08073; EC 3.1.3.32, 2.7.1.78]
- gkt (105837208): probable tyrosyl-DNA phosphodiesterase isoform X1 [K10862; EC 3.1.4.-]
- 105837689: DNA polymerase beta-like isoform X1 [K02330; EC 2.7.7.7, 4.2.99.-]
- 105836693: high mobility group protein DSP1 isoform X2 [K10802]
- Parp1 (105837880): poly [ADP-ribose] polymerase [K24070; EC 2.4.2.30]
- 105831019: uncharacterized protein LOC105831019 isoform X1 [K07759; EC 3.2.1.143]
- 105839179: poly(ADP-ribose) glycohydrolase [K07759; EC 3.2.1.143]
- 105830602: ADP-ribose glycohydrolase ARH3 isoform X2 [K11687; EC 3.2.1.143]
- Aptx (105835091): aprataxin [K10863; EC 3.6.1.70, 3.6.1.71, 3.6.1.72]
- XRCC1 (105840100): DNA repair protein XRCC1 [K10803]
- tam (105829460): DNA polymerase subunit gamma-1, mitochondrial [K02332; EC 2.7.7.7]
- DNApol-gamma35 (105834246): DNA polymerase subunit gamma-2, mitochondrial [K02333]
- DNAlig3 (105838483): DNA ligase 3 [K10776; EC 6.5.1.1]
- DNApol-delta (105839563): DNA polymerase delta catalytic subunit [K02327; EC 2.7.7.7]
- 105827795: DNA polymerase delta subunit 2 isoform X1 [K02328]
- 105831380: DNA polymerase delta subunit 2 [K02328]
- 105829306: DNA polymerase delta subunit 3 [K03504]
- DNApol-epsilon255 (105837878): DNA polymerase epsilon catalytic subunit 1 [K02324; EC 2.7.7.7]
- DNApol-epsilon58 (105831281): DNA polymerase epsilon subunit 2 [K02325; EC 2.7.7.7]
- Chrac-14 (105833622): DNA polymerase epsilon subunit 3 [K02326; EC 2.7.7.7]
- 105831543: DNA polymerase epsilon subunit 4 isoform X1 [K03506; EC 2.7.7.7]
- 105836888: DNA polymerase epsilon subunit 4 [K03506; EC 2.7.7.7]
- 105830517: proliferating cell nuclear antigen [K04802]
- PCNA (105838901): proliferating cell nuclear antigen [K04802]
- Gnf1 (105836393): replication factor C subunit 1 [K10754]
- RfC4 (105835219): replication factor C subunit 2 [K10755]
- 105837940: replication factor C subunit 4 [K10755]
- 105835329: replication factor C subunit 3 [K10756]
- RfC3 (105836655): replication factor C subunit 5 [K10756]
- 118648307: replication factor C subunit 3-like [K10756]
- Fen1 (105829473): flap endonuclease 1 [K04799; EC 3.1.-.-]
- DNAlig1 (105836477): DNA ligase 1 [K10747; EC 6.5.1.1, 6.5.1.6, 6.5.1.7]
